A KEGG organism pathway
Organism: Corynebacterium confusum (Prokaryotes > Bacteria > Actinomycetota > Corynebacterium)
Derived from the reference map by orthology, which does not show that the pathway is active here.

Reaction sequence 1
1) D-Glucose 1-phosphate => dTDP-glucose. dTTP + D-Glucose 1-phosphate <=> Diphosphate + dTDP-glucose (R02328, EC 2.7.7.24). Catalysed by glucose-1-phosphate thymidylyltransferase: rmlA1 (CCONF_01205).
2) dTDP-glucose => dTDP-4-oxo-6-deoxy-D-glucose. dTDP-glucose <=> dTDP-4-oxo-6-deoxy-D-glucose + H2O (R06513, EC 4.2.1.46). Catalysed by dTDP-glucose 4,6-dehydratase: rmlB (CCONF_01215).
3) dTDP-4-oxo-6-deoxy-D-glucose <=> dTDP-4-dehydro-beta-L-rhamnose (R06514, EC 5.1.3.13). Catalysed by dTDP-4-dehydrorhamnose 3,5-epimerase/reductase: rfbC (CCONF_01210).
4) dTDP-4-dehydro-beta-L-rhamnose => dTDP-L-rhamnose. dTDP-L-rhamnose + NADP+ <=> dTDP-4-dehydro-beta-L-rhamnose + NADPH + H+ (R02777, EC 1.1.1.133). Catalysed by dTDP-4-dehydrorhamnose 3,5-epimerase/reductase: rfbC.

Further reactions
- D-Glucose 1-phosphate <=> D-Glucose 6-phosphate (R08639, EC 5.4.2.2). Catalysed by phosphoglucomutase: pgm (CCONF_09490).
- D-Glucose 6-phosphate <=> 1D-myo-Inositol 3-phosphate (R07324, EC 5.5.1.4). Catalysed by myo-inositol-1-phosphate synthase: ino1 (CCONF_11095).
- 1D-myo-Inositol 3-phosphate => myo-Inositol. 1D-myo-Inositol 3-phosphate + H2O <=> myo-Inositol + Orthophosphate (R01187, EC 3.1.3.25). Catalysed by myo-inositol-1(or 4)-monophosphatase: impA (CCONF_07600).
- D-Glucose => D-Glucose 6-phosphate. ATP + D-Glucose <=> ADP + D-Glucose 6-phosphate (R00299, EC 2.7.1.2). Catalysed by glucokinase: glkA (CCONF_07955).

Compounds on the reference map, across all species
D-Glucose; D-Glucose 6-phosphate; D-Glucose 1-phosphate; myo-Inositol; Streptomycin; dTDP-4-dehydro-beta-L-rhamnose; 2,4,6/3,5-Pentahydroxycyclohexanone; dTDP-glucose; Streptidine 6-phosphate; Streptomycin 6-phosphate; 1-Amino-1-deoxy-scyllo-inositol; Dihydrostreptomycin 6-phosphate; 1-Amino-1-deoxy-scyllo-inositol 4-phosphate; 1-Guanidino-1-deoxy-scyllo-inositol 4-phosphate; 1D-1-Guanidino-3-amino-1,3-dideoxy-scyllo-inositol; dTDP-L-rhamnose; dTDP-L-dihydrostreptose; 1D-myo-Inositol 3-phosphate; 1-Guanidino-1-deoxy-scyllo-inositol; 1D-1-Guanidino-1-deoxy-3-dehydro-scyllo-inositol; O-(1->4)-alpha-L-Dihydrostreptosyl-streptidine 6-phosphate; NDP-N-methyl-L-glucosamine; N1-Amidinostreptamine 6-phosphate; dTDP-4-oxo-6-deoxy-D-glucose

Name of this pathway: Streptomycin biosynthesis - Corynebacterium confusum
KEGG pathway ccou00521
Class: Metabolism > Biosynthesis of other secondary metabolites

Streptomycin is an aminocyclitol-aminoglycoside antibiotic produced by Streptomyces griseus. Streptomycin consists of aminocyclitol (streptidine), 6-deoxyhexose (streptose), and N-methyl-L-glucosamine moieties, which are formed by independent biosynthetic pathways. All of the moieties are derived from D-glucose. The streptidine moiety is synthesized via myo-inositol, which is then oxidized at C-1 and transaminated to give scyllo-inosamine. After phosphorylation, the compound is transamidinated by arginine. The same procedure is repeated at the C-3 position. The streptose moiety is made from D-glucose via a dTDP-glucose pathway. The exact biosynthetic route for the N-methyl-L-glucosamine moiety is unknown, though the biosynthetic gene cluster have been proposed.

Modules complete in this genome
- dTDP-L-Rha biosynthesis, Glc-1P => dTDP-L-Rha (M00793)

Related pathways
- Polyketide sugar unit biosynthesis
